A KEGG organism pathway
Organism: Anolis carolinensis (green anole) (Eukaryotes > Animals > Reptiles > Squamata)
Genes are placed on KEGG's reference pathway by orthology. The organism may not use every step.

Interactions and regulation (reference wiring, genes placed by orthology):
* trh activates trhr/100562947 [TRHR].
* trhr/100562947 [TRHR] activates gnaq group (gnaq, gna11, gna15, gnb1, gnb2, gnb3, gnb4, gnb5, gng2, gng3, gng4, gng5, gng8, gng10, gng12, gngt2, 100560231 [GNA14], 100568050 [GNG11]).
* gnaq group activates plcb2 group (plcb2, plcb4, plcb1, plcb3).
* sst activates sstr2/sstr3/sstr5.
* sstr2/sstr3/sstr5 activates gnai3 group (gnai3, gnai1, gnai2, gnao1, gnb1, gnb2, gnb3, gnb4, gnb5, gng2, gng3, gng4, gng5, gng8, gng10, gng12, gngt2, 103282364 [GNAO], 100568050 [GNG11]).
* gnai3 group inhibits adcy1 group (adcy1, adcy2, adcy3, adcy4, adcy5, adcy6, adcy7, adcy8, adcy9).
* adcy1 group activates 3',5'-Cyclic AMP.
* 3',5'-Cyclic AMP activates prkacb/prkaca.
* crh/ucn3 activates crhr1/crhr2.
* crhr1/crhr2 activates gnaq group, gnai3 group and gnas group (gnas, gnb1, gnb2, gnb3, gnb4, gnb5, gng2, gng3, gng4, gng5, gng8, gng10, gng12, gngt2, 100563268 [GNAS], 103278097 [GNAS], 100568050 [GNG11]).
* gnas group activates adcy1 group.
* gnrhr activates gnaq group and gnas group.
* ghrhr activates gnas group.
* nppc activates npr2/100566773 [NPR2].
* npr2/100566773 [NPR2] activates 3',5'-Cyclic GMP.
* 3',5'-Cyclic GMP activates prkg2/103282038 [PRKG2].
* L-Noradrenaline/L-Adrenaline activates adra1a/adra1d, adra2a/adra2b/100555911 [ADRA2A] and adrb1/adrb2/adrb3.
* adrb1/adrb2/adrb3 activates gnas group and gnai3 group.
* adra2a/adra2b/100555911 [ADRA2A] activates gnai3 group.
* adra1a/adra1d activates gnaq group.
* hcrt activates hcrtr2.
* hcrtr2 activates gnaq group and gnas group.
* agt activates agtr1 and agtr2.
* agtr2 activates gnai3 group.
* gnai3 group activates nos1.
* agtr1 activates gnaq group.
* hamp inhibits slc40a1.
* Dopamine activates drd1 group (drd1, drd5, 100566713 [DRD5], 100568121 [DRD5]), drd2/drd3/drd4 and the complex of drd1 + drd2.
* drd2/drd3/drd4 activates gnai3 group.
* drd1 group activates gnas group.
* drd1 activates gnaq group.
* drd1 binds drd2.
* pmch activates mchr1/100556889 [MCHR1].
* mchr1/100556889 [MCHR1] activates gnaq group and gnai3 group.
* oxtr activates gnaq group.
* avpr1a/avpr1b activates gnas group.
* avpr2 activates gnaq group.
* igf1/igf2 activates igf1r.
* igf1r activates irs1 group (irs1, irs4, irs2, 103282162 [IRS1]).
* irs1 group activates pik3ca group (pik3ca, pik3cb, pik3cd, pik3r3, pik3r2, pik3r1, 100567364 [PIK3CA_B_D]).
* ins activates insr.
* insr activates irs1 group.
* gcg/103277774 [GCG] activates gcgr/100562512 [GCGR].
* gcgr/100562512 [GCGR] activates gnas group and gnaq group.
* penk/pdyn/pnoc activates oprd1 group (oprd1, oprk1, oprm1, oprl1).
* oprd1 group activates gnaq group and gnai3 group.
* tshb/cga activates tshr.
* tshr activates gnas group and gnaq group.
* 100555670 [GH] activates ghr.
* ghr activates jak2.
* jak2 activates stat5b.
* beta-Endorphin activates oprd1 group.
* iapp activates calcr group (calcr, ramp1, ramp2, ramp3, 103279202 [RAMP1]).
* calcr group activates gnas group.
* ghrl activates ghsr/100563939 [GHSR].
* ghsr/100563939 [GHSR] activates gnas group and gnaq group.
* epor activates jak2.
* fshb/cga activates fshr.
* fshr activates gnas group.
* 3',5'-Cyclic AMP activates rapgef3/rapgef4.
* alpha-Melanotropin/beta-Melanotropin/gamma-Melanotropin activates mc2r group (mc2r, mc3r, mc4r, mc5r).
* mc2r group activates gnas group, gnai3 group and gnaq group.
* Corticotropin activates mc2r group.
* 103282668 [GUCA2] activates gucy2c.
* gucy2c activates 3',5'-Cyclic GMP.
* cck activates cckar/103282605 [CCKBR].
* cckar/103282605 [CCKBR] activates gnaq group and gna12 group (gna12, gna13, gnb1, gnb2, gnb3, gnb4, gnb5, gng2, gng3, gng4, gng5, gng8, gng10, gng12, gngt2, 100568050 [GNG11]).
* gna12 group activates rhoa/100552508 [RHOA].
* 103279270 [GIP] activates gipr.
* gipr activates gnas group.
* 103282605 [CCKBR] activates gnaq group and gna12 group.
* jak2 activates stat3/stat5b.
* Triiodothyronine activates thra/thrb.
* vip activates vipr1/100564129 [VIPR1].
* vipr1/100564129 [VIPR1] activates gnas group, gnai3 group and gnaq group.
* Glucagon-like peptide 1 activates glp1r.
* glp1r activates gnas group and gnaq group.
* calcb activates calcr.
* calcr activates gnas group, gnai3 group and gnaq group.
* Triiodothyronine activates itgav/itgb3.
* itgav/itgb3 activates plcb2 group and src.
* Thyroxine activates itgav/itgb3.
* Calcitonin gene-related peptide 1/Calcitonin gene-related peptide 2 activates calcr.
* mln activates mlnr.
* amh activates amhr2.
* amhr2 activates smad1/smad5/smad9.
* amhr2 binds acvr1/bmpr1a/bmpr1b.
* smad1/smad5/smad9 activates smad4.
* Estradiol-17beta activates esr1/esr2 and gper1.
* gper1 activates gnas group.
* esr1/esr2 activates src.
* src activates pik3ca group.
* pth activates pth1r/100556910 [PTH1R].
* pth1r/100556910 [PTH1R] activates gnaq group and gnas group.
* pthlh activates pth1r/100556910 [PTH1R].
* adipoq activates adipor1/adipor2/100564437 [ADIPOR].
* adipor1/adipor2/100564437 [ADIPOR] activates appl1.
* appl1 activates stk11.
* lep activates lepr.
* lepr activates jak2.
* thpo activates mpl.
* mpl activates jak2.

Genes:
* pik3ca (100562345): phosphatidylinositol-4,5-bisphosphate 3-kinase catalytic subunit alpha [K00922; EC 2.7.1.153]
* pik3cb (100567254): phosphatidylinositol-4,5-bisphosphate 3-kinase catalytic subunit beta [K00922; EC 2.7.1.153]
* 100567364: phosphatidylinositol 4,5-bisphosphate 3-kinase catalytic subunit alpha isoform [K00922; EC 2.7.1.153]
* pik3cd (100568252): phosphatidylinositol-4,5-bisphosphate 3-kinase catalytic subunit delta [K00922; EC 2.7.1.153]
* dio1 (100561694): type I thyroxine 5'-deiodinase [K01562; EC 1.21.99.4]
* pik3r3 (100554618): phosphoinositide-3-kinase regulatory subunit 3 [K02649]
* pik3r2 (100555182): phosphoinositide-3-kinase regulatory subunit 2 [K02649]
* pik3r1 (100556883): phosphoinositide-3-kinase regulatory subunit 1 [K02649]
* adra1a (100554316): alpha-1A adrenergic receptor [K04135]
* adra1d (100556537): adrenoceptor alpha 1D [K04137]
* 100555911: adrenergic receptor alpha-2A [K04138]
* adra2a (100558331): adrenergic receptor alpha-2A [K04138]
* adra2b (100561798): adrenergic receptor alpha-2B [K04139]
* adrb1 (100563228): adrenoceptor beta 1 [K04141]
* adrb2 (100561097): adrenoceptor beta 2 [K04142]
* adrb3 (100553597): adrenoceptor beta 3 [K04143]
* drd1 (100560309): dopamine receptor D1 [K04144]
* drd2 (100557445): dopamine receptor D2 [K04145]
* drd3 (100556183): dopamine receptor D3 [K04146]
* drd4 (100565088): dopamine receptor D4 [K04147]
* agtr1 (100555655): angiotensin II receptor type 1 [K04166]
* agtr2 (100565925): angiotensin II receptor type 2 [K04167]
* cckar (100565848): cholecystokinin A receptor [K04194]
* 103282605: cholecystokinin receptor-like [K04195]
* mc2r (100558671): melanocortin 2 receptor [K04200]
* mc3r (100555674): melanocortin 3 receptor [K04201]
* mc4r (100557051): melanocortin 4 receptor [K04202]
* mc5r (103278545): melanocortin 5 receptor [K04203]
* oprd1 (100553542): delta-type opioid receptor [K04213]
* oprk1 (100556652): kappa-type opioid receptor [K04214]
* oprm1 (100563384): mu-type opioid receptor [K04215]
* oprl1 (100562285): nociceptin receptor [K04216]
* sstr2 (100563000): somatostatin receptor 2 [K04218]
* sstr3 (100561243): somatostatin receptor 3 [K04219]
* sstr5 (100567150): somatostatin receptor 5 [K04221]
* avpr1a (100554491): arginine vasopressin receptor 1A [K04226]
* avpr1b (100562094): arginine vasopressin receptor 1B [K04227]
* avpr2 (100562801): arginine vasopressin receptor 2 [K04228]
* oxtr (100561315): oxytocin receptor [K04229]
* hcrtr2 (100554062): hypocretin (orexin) receptor 2 [K04239]
* gper1 (100554247): G-protein coupled estrogen receptor 1 [K04246]
* fshr (100566986): follicle stimulating hormone receptor [K04247]
* tshr (100565546): thyrotropin receptor [K04249]
* gnrhr (100552021): gonadotropin-releasing hormone receptor [K04280]
* trhr (100562678): thyrotropin releasing hormone receptor [K04282]
* 100562947: thyrotropin-releasing hormone receptor-like [K04282]
* ghsr (100552910): growth hormone secretagogue receptor [K04284]
* 100563939: growth hormone secretagogue receptor [K04284]
* 100556889: melanin-concentrating hormone receptor 1 [K04320]
* mchr1 (100564343): melanin-concentrating hormone receptor 1 [K04320]
* prkacb (100559138): protein kinase cAMP-activated catalytic subunit beta [K04345; EC 2.7.11.11]
* prkaca (103279522): cAMP-dependent protein kinase catalytic subunit alpha [K04345; EC 2.7.11.11]
* gna12 (100564021): G protein subunit alpha 12 [K04346]
* gng12 (100554637): G protein subunit gamma 12 [K04347]
* rapgef4 (100567156): Rap guanine nucleotide exchange factor 4 [K04351]
* jak2 (100552375): Janus kinase 2 [K04447; EC 2.7.10.2]
* smad4 (100552093): SMAD family member 4 [K04501]
* 100552508: transforming protein RhoA [K04513]
* rhoa (100566989): ras homolog family member A [K04513]
* ins (100565615): insulin [K04526]
* insr (100567954): insulin receptor [K04527; EC 2.7.10.1]
* gnao1 (100561396): G protein subunit alpha o1 [K04534]
* 103282364: guanine nucleotide-binding protein G(o) subunit alpha [K04534]
* gnb1 (100564228): guanine nucleotide-binding protein G(I)/G(S)/G(T) subunit beta-1 [K04536]
* gnb2 (100562262): guanine nucleotide-binding protein G(I)/G(S)/G(T) subunit beta-2 [K04537]
* gnb4 (100564312): G protein subunit beta 4 [K04538]
* gnb5 (100564875): G protein subunit beta 5 [K04539]
* gng3 (103281596): G protein subunit gamma 3 [K04540]
* gng4 (100564764): G protein subunit gamma 4 [K04541]
* gng5 (100559534): G protein subunit gamma 5 [K04542]
* gng8 (100564350): G protein subunit gamma 8 [K04544]
* gng10 (100560543): guanine nucleotide-binding protein G(I)/G(S)/G(O) subunit gamma-10 [K04545]
* 100568050: guanine nucleotide-binding protein G(I)/G(S)/G(O) subunit gamma-11 [K04546]
* gngt2 (100563737): G protein subunit gamma transducin 2 [K04549]
* calcr (100559199): calcitonin receptor [K04576]
* crhr1 (100554822): corticotropin releasing hormone receptor 1 [K04578]
* crhr2 (100563346): corticotropin releasing hormone receptor 2 [K04579]
* gipr (100556423): gastric inhibitory polypeptide receptor [K04580]
* glp1r (103283040): glucagon-like peptide 1 receptor [K04581]
* gcgr (100553496): glucagon receptor [K04583]
* 100562512: glucagon receptor [K04583]
* ghrhr (100563734): growth hormone releasing hormone receptor [K04584]
* 100556910: parathyroid hormone receptor 1 [K04585]
* pth1r (100557200): parathyroid hormone receptor 1 [K04585]
* 100564129: vasoactive intestinal peptide receptor 1 [K04589]
* vipr1 (100564326): vasoactive intestinal peptide receptor 1 [K04589]
* gnai3 (100553120): G protein subunit alpha i3 [K04630]
* gnai1 (100559069): guanine nucleotide-binding protein G(i) subunit alpha-1 [K04630]
* gnai2 (100562211): G protein subunit alpha i2 [K04630]
* gnas (100558300): GNAS complex locus [K04632]
* 100563268: guanine nucleotide-binding protein G(s) subunit alpha-like [K04632]
* 103278097: guanine nucleotide-binding protein G(s) subunit alpha-like [K04632]
* gnaq (100565556): G protein subunit alpha q [K04634]
* gna11 (100566521): G protein subunit alpha 11 [K04635]
* 100560231: guanine nucleotide-binding protein subunit alpha-14 [K04636]
* gna15 (100566332): G protein subunit alpha 15 [K04637]
* gna13 (100554119): G protein subunit alpha 13 [K04639]
* amh (100567631): anti-Mullerian hormone [K04665]
* amhr2 (100553556): anti-Mullerian hormone receptor type 2 [K04672; EC 2.7.11.30]
* bmpr1a (100561841): bone morphogenetic protein receptor type 1A [K04673; EC 2.7.11.30]
* acvr1 (100552279): activin A receptor type 1 [K04675; EC 2.7.11.30]
* smad1 (100556712): mothers against decapentaplegic homolog 1 [K04676]
* stat3 (100566559): signal transducer and activator of transcription 3 [K04692]
* lepr (100558934): leptin receptor [K05062]
* epor (103277735): erythropoietin receptor [K05079]
* ghr (100565883): growth hormone receptor [K05080]
* mpl (103278682): thrombopoietin receptor [K05082]
* igf1r (100554064): insulin like growth factor 1 receptor [K05087; EC 2.7.10.1]
* cck (100567148): cholecystokinin [K05226]
* pomc (100553085): proopiomelanocortin [K05228]
* pmch (100562359): pro-melanin concentrating hormone [K05229]
* sst (100561399): somatostatin [K05237]
* hcrt (100555806): hypocretin neuropeptide precursor [K05246]
* fshb (100568157): follicle stimulating hormone beta subunit [K05250]
* tshb (100552987): thyroid stimulating hormone beta [K05251]
* trh (100554480): thyrotropin releasing hormone [K05253]
* ghrl (100560333): ghrelin and obestatin prepropeptide [K05254]
* crh (100564979): corticotropin releasing hormone [K05256]
* ucn3 (100553243): urocortin 3 [K05257]
* 103279270: glucagon-1 [K05258]
* gcg (100553931): glucagon [K05259]
* 103277774: exendin-3 [K05259]
* pth (100565647): parathyroid hormone [K05261]
* vip (100559234): vasoactive intestinal peptide [K05264]
* mln (100553841): motilin [K05265]
* mlnr (100562267): motilin receptor [K05266]
* lep (100552163): leptin [K05424]
* 100555670: somatotropin [K05438]
* prl (100561954): prolactin [K05439]
* igf1 (100566682): insulin like growth factor 1 [K05459]
* thra (100561253): thyroid hormone receptor, alpha [K05547]
* src (100558035): SRC proto-oncogene, non-receptor tyrosine kinase [K05704; EC 2.7.10.2]
* drd5 (100558419): dopamine receptor D5 [K05840]
* 100566713: D(1) dopamine receptor-like [K05840]
* 100568121: D(1) dopamine receptor-like [K05840]
* plcb2 (100551754): phospholipase C beta 2 [K05858; EC 3.1.4.11]
* plcb4 (100560758): phospholipase C beta 4 [K05858; EC 3.1.4.11]
* plcb1 (100566853): phospholipase C beta 1 [K05858; EC 3.1.4.11]
* plcb3 (100567752): phospholipase C beta 3 [K05858; EC 3.1.4.11]
* itgav (100567819): integrin subunit alpha V [K06487]
* itgb3 (100560980): integrin subunit beta 3 [K06493]
* thpo (103280792): thrombopoietin [K06854]
* irs4 (100555020): insulin receptor substrate 4 [K07187]
* irs2 (103279765): insulin receptor substrate 2 [K07187]
* adipoq (100568236): adiponectin, C1Q and collagen domain containing [K07296]
* adipor1 (100552757): adiponectin receptor 1 [K07297]
* adipor2 (100563149): adiponectin receptor 2 [K07297]
* 100564437: adiponectin receptor protein 1 [K07297]
* stk11 (100552624): serine/threonine kinase 11 [K07298; EC 2.7.11.1]
* gnb3 (100564941): G protein subunit beta 3 [K07825]
* gng2 (100561604): G protein subunit gamma 2 [K07826]
* rapgef3 (100560594): Rap guanine nucleotide exchange factor 3 [K08014]
* iapp (100558344): islet amyloid polypeptide [K08039]
* adcy1 (100564004): adenylate cyclase 1 [K08041; EC 4.6.1.1]
* adcy2 (100555265): adenylate cyclase 2 [K08042; EC 4.6.1.1]
* adcy3 (100558229): adenylate cyclase 3 [K08043; EC 4.6.1.1]
* adcy4 (100562762): adenylate cyclase 4 [K08044; EC 4.6.1.1]
* adcy5 (100558125): adenylate cyclase 5 [K08045; EC 4.6.1.1]
* adcy6 (100558069): adenylate cyclase 6 [K08046; EC 4.6.1.1]
* adcy7 (100558751): adenylate cyclase 7 [K08047; EC 4.6.1.1]
* adcy8 (100556578): adenylate cyclase 8 [K08048; EC 4.6.1.1]
* adcy9 (100556223): adenylate cyclase 9 [K08049; EC 4.6.1.1]
* slc16a10 (100559511): MFS transporter, MCT family, solute carrier family 16 (monocarboxylic acid transporters), member 10 [K08187]
* slc16a2 (100561475): MFS transporter, MCT family, solute carrier family 16 (monocarboxylic acid transporters), member 2 [K08231]
* thrb (103280334): thyroid hormone receptor beta [K08362]
* ramp1 (100563905): receptor activity modifying protein 1 [K08447]
* 103279202: receptor activity modifying protein 1 [K08447]
* ramp2 (100565119): receptor activity modifying protein 2 [K08448]
* ramp3 (100555378): receptor activity modifying protein 3 [K08449]
* 100566112: lutropin subunit beta [K08521]
* cga (100557664): glycoprotein hormones, alpha polypeptide [K08522]
* esr1 (100337547): estrogen receptor 1 [K08550]
* esr2 (100554143): estrogen receptor 2 [K08551]
* appl1 (100564640): adaptor protein, phosphotyrosine interacting with PH domain and leucine zipper 1 [K08733]
* 100554815: solute carrier organic anion transporter family, member 1C [K08747]
* slco1c1 (100558542): solute carrier organic anion transporter family, member 1C [K08747]
* agt (100567502): angiotensinogen [K09821]
* stat5b (100566752): signal transducer and activator of transcription 5B [K11224]
* gucy2c (100563369): guanylate cyclase 2C [K12320; EC 4.6.1.2]
* 100566773: atrial natriuretic peptide receptor 1-like [K12324; EC 4.6.1.2]
* npr2 (100568215): natriuretic peptide receptor 2 [K12324; EC 4.6.1.2]
* calcb (100561150): calcitonin related polypeptide beta [K12332]
* nppc (100566765): natriuretic peptide C [K12336]
* nos1 (100562233): nitric oxide synthase 1 [K13240; EC 1.14.13.39]
* bmpr1b (100553122): bone morphogenetic protein receptor type 1B [K13578; EC 2.7.11.30]
* igf2 (100565807): insulin like growth factor 2 [K13769]
* slc40a1 (100555173): solute carrier family 40 (iron-regulated transporter), member 1 [K14685]
* heph (100554907): hephaestin [K14735; EC 1.16.3.1]
* hephl1 (100558532): hephaestin [K14735; EC 1.16.3.1]
* pdyn (100560284): prodynorphin [K15840]
* irs1 (100565100): insulin receptor substrate 1 [K16172]
* 103282162: insulin receptor substrate 1 [K16172]
* smad5 (100564659): mothers against decapentaplegic homolog 5 [K16790]
* smad9 (100557353): mothers against decapentaplegic homolog 9 [K16791]
* dio2 (100553484): type II thyroxine 5'-deiodinase [K17904; EC 1.21.99.4]
* penk (100556154): proenkephalin [K18832]
* prkg2 (100561246): protein kinase, cGMP-dependent, type II [K19477; EC 2.7.11.12]
* 103282038: cGMP-dependent protein kinase 1 [K19477; EC 2.7.11.12]
* pthlh (100561962): parathyroid hormone like hormone [K22608]
* hamp (103279944): hepcidin [K23106]
* 103282668: guanylate cyclase activator 2 [K25556]
* pnoc (103280862): prepronociceptin [K25696]

Name of this pathway: Hormone signaling - Anolis carolinensis (green anole)
KEGG pathway acs04081
Class: Environmental Information Processing > Signaling molecules and interaction
